Pathway: Glycolysis / Gluconeogenesis - Acinetobacter pittii
KEGG pathway acc00010
Organism: Acinetobacter pittii (Prokaryotes > Bacteria > other Gammaproteobacteria > Acinetobacter)
Derived from the reference map by orthology, which does not show that the pathway is active here.
Class: Metabolism > Carbohydrate metabolism

Glycolysis is the process of converting glucose into pyruvate and generating small amounts of ATP (energy) and NADH (reducing power). It is a central pathway that produces important precursor metabolites: six-carbon compounds of glucose-6P and fructose-6P and three-carbon compounds of glycerone-P, glyceraldehyde-3P, glycerate-3P, phosphoenolpyruvate, and pyruvate. Acetyl-CoA, another important precursor metabolite, is produced by oxidative decarboxylation of pyruvate. When the enzyme genes of this pathway are examined in completely sequenced genomes, the reaction steps of three-carbon compounds from glycerone-P to pyruvate form a conserved core module, which is found in almost all organisms and which sometimes contains operon structures in bacterial genomes. Gluconeogenesis is a synthesis pathway of glucose from noncarbohydrate precursors. It is essentially a reversal of glycolysis with minor variations of alternative paths.

Gluconeogenesis, oxaloacetate => fructose-6P (module M00003, complete in this genome)
1. Oxaloacetate => Phosphoenolpyruvate. GTP + Oxaloacetate <=> GDP + Phosphoenolpyruvate + CO2 (R00431, EC 4.1.1.32). Catalysed by phosphoenolpyruvate carboxykinase (GTP): pckG (BDGL_002111). Alternatively: ITP + Oxaloacetate <=> IDP + Phosphoenolpyruvate + CO2 (R00726, EC 4.1.1.32). Catalysed by phosphoenolpyruvate carboxykinase (GTP): pckG.
2. Phosphoenolpyruvate <=> 2-Phospho-D-glycerate. 2-Phospho-D-glycerate <=> Phosphoenolpyruvate + H2O (R00658, EC 4.2.1.11). Catalysed by enolase 1/2/3: eno (BDGL_001377).
3. 2-Phospho-D-glycerate <=> 3-Phospho-D-glycerate (R01518, EC 5.4.2.12). Catalysed by 2,3-bisphosphoglycerate-independent phosphoglycerate mutase: gpmI (BDGL_003143).
4. 3-Phospho-D-glycerate <=> 3-Phospho-D-glyceroyl phosphate. ATP + 3-Phospho-D-glycerate <=> ADP + 3-Phospho-D-glyceroyl phosphate (R01512, EC 2.7.2.3). Catalysed by phosphoglycerate kinase: pgk (BDGL_000933).
5. 3-Phospho-D-glyceroyl phosphate <=> D-Glyceraldehyde 3-phosphate. D-Glyceraldehyde 3-phosphate + Orthophosphate + NAD+ <=> 3-Phospho-D-glyceroyl phosphate + NADH + H+ (R01061, EC 1.2.1.12). Catalysed by glyceraldehyde 3-phosphate dehydrogenase (phosphorylating): gap (BDGL_001971), epD (BDGL_000427).
6. D-Glyceraldehyde 3-phosphate <=> Glycerone phosphate (R01015, EC 5.3.1.1). Catalysed by triosephosphate isomerase (TIM): tpiA (BDGL_003241).
7. Glycerone phosphate + D-Glyceraldehyde 3-phosphate <=> D-Fructose 1,6-bisphosphate. D-Fructose 1,6-bisphosphate <=> Glycerone phosphate + D-Glyceraldehyde 3-phosphate (R01068, EC 4.1.2.13). Catalysed by fructose-bisphosphate aldolase, class II: fba (BDGL_000935).
8. D-Fructose 1,6-bisphosphate => D-Fructose 6-phosphate. D-Fructose 1,6-bisphosphate + H2O <=> D-Fructose 6-phosphate + Orthophosphate (R00762, EC 3.1.3.11). Catalysed by fructose-1,6-bisphosphatase I: BDGL_002032.

Pyruvate oxidation, pyruvate => acetyl-CoA (module M00307, complete in this genome)
1. Pyruvate + Thiamin diphosphate => 2-(alpha-Hydroxyethyl)thiamine diphosphate. Pyruvate + Thiamin diphosphate <=> 2-(alpha-Hydroxyethyl)thiamine diphosphate + CO2 (R00014, EC 1.2.4.1). Catalysed by pyruvate dehydrogenase E1 component: aceE (BDGL_002794).
2. 2-(alpha-Hydroxyethyl)thiamine diphosphate + Enzyme N6-(lipoyl)lysine <=> [Dihydrolipoyllysine-residue acetyltransferase] S-acetyldihydrolipoyllysine + Thiamin diphosphate (R03270, EC 1.2.4.1). Catalysed by pyruvate dehydrogenase E1 component: aceE.
3. [Dihydrolipoyllysine-residue acetyltransferase] S-acetyldihydrolipoyllysine <=> Acetyl-CoA + Enzyme N6-(dihydrolipoyl)lysine. Acetyl-CoA + Enzyme N6-(dihydrolipoyl)lysine <=> CoA + [Dihydrolipoyllysine-residue acetyltransferase] S-acetyldihydrolipoyllysine (R02569, EC 2.3.1.12). Catalysed by pyruvate dehydrogenase E2 component (dihydrolipoyllysine-residue acetyltransferase): acoC (BDGL_001063), aceF (BDGL_002793).
Alternative to steps 1-3: Pyruvate => Acetyl-CoA. Pyruvate + CoA + NAD+ <=> Acetyl-CoA + CO2 + NADH + H+ (R00209, EC 1.2.1.104). Catalysed by pyruvate dehydrogenase E1 component: aceE; dihydrolipoyl dehydrogenase: acoD (BDGL_001064), pdhD (BDGL_002394), lpdG (BDGL_002147); pyruvate dehydrogenase E2 component (dihydrolipoyllysine-residue acetyltransferase): acoC, aceF.
4. Enzyme N6-(dihydrolipoyl)lysine <=> Enzyme N6-(lipoyl)lysine. Enzyme N6-(dihydrolipoyl)lysine + NAD+ <=> Enzyme N6-(lipoyl)lysine + NADH + H+ (R07618, EC 1.8.1.4). Catalysed by dihydrolipoyl dehydrogenase: acoD, pdhD, lpdG.

Further reactions
alpha-D-Glucose 6-phosphate <=> D-Fructose 6-phosphate (R13199, EC 5.3.1.9). Catalysed by glucose-6-phosphate isomerase: pgi (BDGL_002986).
alpha-D-Glucose <=> beta-D-Glucose (R01602, EC 5.1.3.3). Catalysed by aldose 1-epimerase: mro (BDGL_000243).
alpha-D-Glucose 6-phosphate <=> beta-D-Glucose 6-phosphate (R02739, EC 5.3.1.9). Catalysed by glucose-6-phosphate isomerase: pgi.
alpha-D-Glucose 6-phosphate <=> beta-D-Fructose 6-phosphate (R02740, EC 5.3.1.9). Catalysed by glucose-6-phosphate isomerase: pgi.
D-Glyceraldehyde 3-phosphate => 3-Phospho-D-glycerate. D-Glyceraldehyde 3-phosphate + NADP+ + H2O <=> 3-Phospho-D-glycerate + NADPH + H+ (R01058, EC 1.2.1.9). Catalysed by glyceraldehyde-3-phosphate dehydrogenase (NADP+): gapN (BDGL_003401).
Pyruvate <=> Phosphoenolpyruvate. ATP + Pyruvate + H2O <=> AMP + Phosphoenolpyruvate + Orthophosphate (R00199, EC 2.7.9.2). Catalysed by pyruvate, water dikinase: ppsA (BDGL_001652).
Acetate => Acetyl-CoA. ATP + Acetate + CoA <=> AMP + Diphosphate + Acetyl-CoA (R00235, EC 6.2.1.1). Catalysed by acetyl-CoA synthetase: acsA (BDGL_003030), acsA2 (BDGL_002776).
Acetaldehyde <=> Acetate. Acetaldehyde + NAD+ + H2O <=> Acetate + NADH + H+ (R00710, EC 1.2.1.3). Catalysed by aldehyde dehydrogenase (NAD+): BDGL_001314.
Acetaldehyde <=> Acetate. Acetaldehyde + NADP+ + H2O <=> Acetate + NADPH + H+ (R00711, EC 1.2.1.-). Catalysed by aldehyde dehydrogenase: aldA (BDGL_001587).
Ethanol <=> Acetaldehyde. Ethanol + NADP+ <=> Acetaldehyde + NADPH + H+ (R00746, EC 1.1.1.2). Catalysed by alcohol/geraniol dehydrogenase (NADP+): yjgB (BDGL_002906).
Ethanol <=> Acetaldehyde. Ethanol + NAD+ <=> Acetaldehyde + NADH + H+ (R00754, EC 1.1.1.1). Catalysed by alcohol dehydrogenase: gbsB (BDGL_001524), dhaT (BDGL_002166); S-(hydroxymethyl)glutathione dehydrogenase / alcohol dehydrogenase: adhC (BDGL_001145); alcohol dehydrogenase: dhaT (BDGL_001584).
D-Glucose 1-phosphate <=> alpha-D-Glucose 6-phosphate (R00959, EC 5.4.2.2). Catalysed by phosphomannomutase / phosphoglucomutase: algC (BDGL_000151).

Compounds on the reference map, across all species
Pyruvate; Acetyl-CoA; D-Glucose; Acetate; Oxaloacetate; Thiamin diphosphate; Phosphoenolpyruvate; Acetaldehyde; D-Fructose 6-phosphate; D-Glucose 1-phosphate; Glycerone phosphate; D-Glyceraldehyde 3-phosphate; (S)-Lactate; 3-Phospho-D-glycerate; beta-D-Glucose; 3-Phospho-D-glyceroyl phosphate; alpha-D-Glucose; D-Fructose 1,6-bisphosphate; Ethanol; 2-Phospho-D-glycerate; alpha-D-Glucose 6-phosphate; 2,3-Bisphospho-D-glycerate; beta-D-Glucose 6-phosphate; Salicin; 2-(alpha-Hydroxyethyl)thiamine diphosphate; Arbutin; Arbutin 6-phosphate; Salicin 6-phosphate; Enzyme N6-(lipoyl)lysine; Enzyme N6-(dihydrolipoyl)lysine; [Dihydrolipoyllysine-residue acetyltransferase] S-acetyldihydrolipoyllysine

Modules complete in this genome
Gluconeogenesis, oxaloacetate => fructose-6P (M00003)
Pyruvate oxidation, pyruvate => acetyl-CoA (M00307)

Related pathways
Citrate cycle (TCA cycle); Pentose phosphate pathway; Starch and sucrose metabolism; Pyruvate metabolism; Propanoate metabolism; Carbon fixation by Calvin cycle
